L-histidine biosynthesis in Methyloceanibacter stevinii

Class: Amino-acid biosynthesis. Proteins placed by automatic annotation (unreviewed entries).

Sub-pathway: L-histidine from 5-phospho-alpha-D-ribose 1-diphosphate
Step 1 of 9: ATP phosphoribosyltransferase (EC 2.4.2.17). Genes: hisG (AUC70_00025, A0A1E3VW04)
  1-(5-phospho-beta-D-ribosyl)-ATP + diphosphate = 5-phospho-alpha-D-ribose 1-diphosphate + ATP [RHEA:18473]
Step 2 of 9: phosphoribosyl-ATP diphosphatase (EC 3.6.1.31). Genes: hisE (AUC70_02935, A0A1E3VR01)
  1-(5-phospho-beta-D-ribosyl)-ATP + H2O = 1-(5-phospho-beta-D-ribosyl)-5'-AMP + diphosphate + H(+) [RHEA:22828]
Step 3 of 9: phosphoribosyl-AMP cyclohydrolase (EC 3.5.4.19); phosphoribosyl-ATP diphosphatase (EC 3.6.1.31). Genes: hisI (AUC70_08060, A0A1E3VML3)
  1-(5-phospho-beta-D-ribosyl)-5'-AMP + H2O = 1-(5-phospho-beta-D-ribosyl)-5-[(5-phospho-beta-D-ribosylamino)methylideneamino]imidazole-4-carboxamide [RHEA:20049]
  1-(5-phospho-beta-D-ribosyl)-ATP + H2O = 1-(5-phospho-beta-D-ribosyl)-5'-AMP + diphosphate + H(+) [RHEA:22828]
Step 4 of 9: 1-(5-phosphoribosyl)-5-[(5-phosphoribosylamino)methylideneamino]imidazole-4-carboxamide isomerase (EC 5.3.1.16). Genes: hisA (AUC70_02925, A0A1E3VQN3)
  1-(5-phospho-beta-D-ribosyl)-5-[(5-phospho-beta-D-ribosylamino)methylideneamino]imidazole-4-carboxamide = 5-[(5-phospho-1-deoxy-D-ribulos-1-ylimino)methylamino]-1-(5-phospho-beta-D-ribosyl)imidazole-4-carboxamide [RHEA:15469]
Step 5 of 9: imidazole glycerol-phosphate synthase (EC 4.3.2.10). Genes: hisF (AUC70_02930, A0A1E3VQN1)
  5-[(5-phospho-1-deoxy-D-ribulos-1-ylimino)methylamino]-1-(5-phospho-beta-D-ribosyl)imidazole-4-carboxamide + L-glutamine = D-erythro-1-(imidazol-4-yl)glycerol 3-phosphate + 5-amino-1-(5-phospho-beta-D-ribosyl)imidazole-4-carboxamide + L-glutamate + H(+) [RHEA:24793]
Step 5 of 9: imidazole glycerol-phosphate synthase (EC 4.3.2.10); glutaminase (EC 3.5.1.2). Genes: hisH (AUC70_02920, A0A1E3VQN6)
  5-[(5-phospho-1-deoxy-D-ribulos-1-ylimino)methylamino]-1-(5-phospho-beta-D-ribosyl)imidazole-4-carboxamide + L-glutamine = D-erythro-1-(imidazol-4-yl)glycerol 3-phosphate + 5-amino-1-(5-phospho-beta-D-ribosyl)imidazole-4-carboxamide + L-glutamate + H(+) [RHEA:24793]
  L-glutamine + H2O = L-glutamate + NH4(+) [RHEA:15889]
Step 6 of 9: imidazoleglycerol-phosphate dehydratase (EC 4.2.1.19). Genes: hisB (AUC70_02910, A0A1E3VQM7)
  D-erythro-1-(imidazol-4-yl)glycerol 3-phosphate = 3-(imidazol-4-yl)-2-oxopropyl phosphate + H2O [RHEA:11040]
Step 7 of 9: histidinol-phosphate transaminase (EC 2.6.1.9). Genes: hisC (AUC70_11475, A0A1E3VL49)
  L-histidinol phosphate + 2-oxoglutarate = 3-(imidazol-4-yl)-2-oxopropyl phosphate + L-glutamate [RHEA:23744]
Step 9 of 9: histidinol dehydrogenase (EC 1.1.1.23). Genes: hisD (AUC70_00155, A0A1E3VVD3)
  L-histidinol + 2 NAD(+) + H2O = L-histidine + 2 NADH + 3 H(+) [RHEA:20641]
